Organism: Lonicera japonica
Source: MapMan bin assignment (PLAZA 5.0)

Genes assigned to this bin (1):
- Lj3A934G28

MapMan bin: Nutrient uptake > phosphorus assimilation > phosphate uptake > phosphate transporter trafficking factor (PHF1)
Identifier: 25.3.2.3
Parent bin: Nutrient uptake > phosphorus assimilation > phosphate uptake
